Organism: Vespula vulgaris. Proteins placed by automatic annotation (unreviewed entries).

Other members. Genes: HZH66_014007 (A0A834J477), HZH66_000707 (A0A834KXB7)

Pathway: protein neddylation (protein modification) in Vespula vulgaris.
